One subsystem of EMBL GEMs Thiomicrospira pelophila DSM 1534, a genome-scale metabolic model of Thiomicrospira pelophila DSM 1534: 8 reactions and 3 genes.
The model file names no subsystems; reactions are grouped by the subsystem or pathway that their identifiers have in BiGG, VMH, KEGG or MetaCyc, so a group may be only a fragment of its pathway.

- Allantoin + H2O -> Allantoate + H+ in the cytosol. Allantoinase (EC 3.5.2.5), encoded by WP_029933723.1.
- CO2 + H2O <-> Carbonic acid in the cytosol. Carboxylic acid dissociation, encoded by WP_051678447.1.
- Ubiquinol-8 [cytosol] + Nitrate [periplasm] -> Ubiquinone-8 [cytosol] + H2O [periplasm] + Nitrite [periplasm]. Nitrate reductase (Ubiquinol-8), no gene assigned.
- 3 Ubiquinol-8 [cytosol] + 2 H+ [periplasm] + Nitrite [periplasm] -> 3 Ubiquinone-8 [cytosol] + 2 H2O [periplasm] + Ammonium [periplasm]. Nitrite Reductase (Ubiquinole-8, periplasm), no gene assigned.
- Menaquinol 8 [cytosol] + Nitrate [periplasm] -> Menaquinone 8 [cytosol] + H2O [periplasm] + Nitrite [periplasm]. Nitrate reductase (Menaquinol-8) (periplasm) (EC 1.7.99.4), no gene assigned.
- NADH + 2 Nitric oxide + 2 O2 -> H+ + NAD+ + 2 Nitrate in the cytosol. Nitric oxide dioxygenase (EC 1.14.12.17), encoded by WP_029933432.1.
- NADPH + 2 Nitric oxide + 2 O2 -> H+ + NADP+ + 2 Nitrate in the cytosol. Nitric oxide dioxygenase (EC 1.14.12.17), encoded by WP_029933432.1.
- 2 H+ + H2O + (-)-Ureidoglycolate -> CO2 + Glyoxylate + 2 Ammonium in the cytosol. Ureidoglycolate hydrolase (EC 3.5.3.19), no gene assigned.

Genes: WP_029933723.1, WP_051678447.1, WP_029933432.1

Subsystem: Nitrogen metabolism